Organism: Paenibacillus psychroresistens. Proteins placed by automatic annotation (unreviewed entries).

Sub-pathway: D-glyceraldehyde 3-phosphate and glycerone phosphate from D-glucose
Step 2 of 4: glucose-6-phosphate isomerase (EC 5.3.1.9). Genes: EHS13_16595 (A0A6B8RKM4), pgi (EHS13_21460, A0A6B8RMK7), pgi (EHS13_26710, A0A6B8RPD2)
  alpha-D-glucose 6-phosphate = beta-D-fructose 6-phosphate [RHEA:11816]
Step 3 of 4: 6-phosphofructokinase (EC 2.7.1.11). Genes: pfkA (EHS13_22475, A0A6B8RNT7)
  beta-D-fructose 6-phosphate + ATP = beta-D-fructose 1,6-bisphosphate + ADP + H(+) [RHEA:16109]

Sub-pathway: D-glyceraldehyde 3-phosphate from glycerone phosphate
Step 1 of 1: triose-phosphate isomerase (EC 5.3.1.1). Genes: tpiA (EHS13_02055, A0A6B8RDG0)
  D-glyceraldehyde 3-phosphate = dihydroxyacetone phosphate [RHEA:18585]

Sub-pathway: pyruvate from D-glyceraldehyde 3-phosphate
Step 2 of 5: phosphoglycerate kinase (EC 2.7.2.3). Genes: pgk (EHS13_02050, A0A6B8RE32)
  (2R)-3-phosphoglycerate + ATP = (2R)-3-phospho-glyceroyl phosphate + ADP [RHEA:14801]
Step 3 of 5: phosphoglycerate mutase (2,3-diphosphoglycerate-dependent) (EC 5.4.2.11); phosphoglycerate mutase (2,3-diphosphoglycerate-independent) (EC 5.4.2.12). Genes: gpmI (EHS13_02060, A0A6B8RE17)
  (2R)-2-phosphoglycerate = (2R)-3-phosphoglycerate [RHEA:15901]
Step 4 of 5: phosphopyruvate hydratase (EC 4.2.1.11). Genes: eno (EHS13_02065, A0A6B8REJ0)
  (2R)-2-phosphoglycerate = phosphoenolpyruvate + H2O [RHEA:10164]
Step 5 of 5: pyruvate kinase (EC 2.7.1.40). Genes: pyk (EHS13_24385, A0A6B8RQN7), pyk (EHS13_33670, A0A6B8RSP8)
  pyruvate + ATP = phosphoenolpyruvate + ADP + H(+) [RHEA:18157]

Not placed at a step:
Other members. Genes: EHS13_22950 (A0A6B8RMB9)

Pathway: glycolysis (carbohydrate degradation) in Paenibacillus psychroresistens.
